Pathway: Porphyrin metabolism - Erythrobacter aureus
KEGG pathway err00860
Organism: Erythrobacter aureus (Prokaryotes > Bacteria > Alphaproteobacteria > Erythrobacter)
The steps and any description are KEGG's general ones. This genome's genes are matched to them by orthology.
Only part of this genome's gene assignments is listed here.
Class: Metabolism > Metabolism of cofactors and vitamins

Heme biosynthesis, plants and bacteria, glutamate => heme (module M00121, partly present)
1. L-Glutamate => L-Glutamyl-tRNA(Glu). tRNA(Glu) + L-Glutamate + ATP <=> L-Glutamyl-tRNA(Glu) + Diphosphate + AMP (R05578, EC 6.1.1.17). Catalysed by glutamyl-tRNA synthetase: DVR09_00830, DVR09_10170.
2. L-Glutamyl-tRNA(Glu) => (S)-4-Amino-5-oxopentanoate. Reaction R04109.
3. (S)-4-Amino-5-oxopentanoate => 5-Aminolevulinate. Reaction R02272.
4. 5-Aminolevulinate => Porphobilinogen. 2 5-Aminolevulinate <=> Porphobilinogen + 2 H2O (R00036, EC 4.2.1.24). Catalysed by porphobilinogen synthase: DVR09_02825.
5. Porphobilinogen => Hydroxymethylbilane. 4 Porphobilinogen + H2O <=> Hydroxymethylbilane + 4 Ammonia (R00084, EC 2.5.1.61). Catalysed by hydroxymethylbilane synthase: DVR09_12950.
6. Hydroxymethylbilane => Uroporphyrinogen III. Hydroxymethylbilane <=> Uroporphyrinogen III + H2O (R03165, EC 4.2.1.75). Catalysed by uroporphyrinogen-III synthase: DVR09_12945.
7. Uroporphyrinogen III => Coproporphyrinogen III. Uroporphyrinogen III <=> Coproporphyrinogen III + 4 CO2 (R03197, EC 4.1.1.37). Catalysed by uroporphyrinogen decarboxylase: DVR09_02695.
8. Coproporphyrinogen III => Protoporphyrinogen IX. Coproporphyrinogen III + 2 S-Adenosyl-L-methionine <=> Protoporphyrinogen IX + 2 CO2 + 2 L-Methionine + 2 5'-Deoxyadenosine (R06895, EC 1.3.98.3). Catalysed by oxygen-independent coproporphyrinogen III oxidase: hemN (DVR09_04810).
9. Protoporphyrinogen IX => Protoporphyrin. Reaction R03222 or R09489 or R12605.
10. Protoporphyrin => Heme. Protoporphyrin + Fe2+ <=> Heme + 2 H+ (R00310, EC 4.98.1.1). Catalysed by protoporphyrin/coproporphyrin ferrochelatase: DVR09_14545.

Siroheme biosynthesis, glutamyl-tRNA => siroheme (module M00846, partly present)
1. L-Glutamyl-tRNA(Glu) => (S)-4-Amino-5-oxopentanoate. Reaction R04109.
2. (S)-4-Amino-5-oxopentanoate => 5-Aminolevulinate. Reaction R02272.
3. 5-Aminolevulinate => Porphobilinogen. Reaction R00036 (DVR09_02825), as in step 4 of module M00121.
4. Porphobilinogen => Hydroxymethylbilane. Reaction R00084 (DVR09_12950), as in step 5 of module M00121.
5. Hydroxymethylbilane => Uroporphyrinogen III. Reaction R03165 (DVR09_12945), as in step 6 of module M00121.
6. Uroporphyrinogen III => Precorrin 2. 2 S-Adenosyl-L-methionine + Uroporphyrinogen III <=> 2 S-Adenosyl-L-homocysteine + Precorrin 2 (R03194, EC 2.1.1.107). Catalysed by uroporphyrin-III C-methyltransferase / precorrin-2 dehydrogenase / sirohydrochlorin ferrochelatase: DVR09_06485; uroporphyrin-III C-methyltransferase: cobA (DVR09_13070).
7. Precorrin 2 => Sirohydrochlorin. Precorrin 2 + NAD+ <=> Sirohydrochlorin + NADH + H+ (R03947, EC 1.3.1.76). Catalysed by uroporphyrin-III C-methyltransferase / precorrin-2 dehydrogenase / sirohydrochlorin ferrochelatase: DVR09_06485.
8. Sirohydrochlorin => Siroheme. Siroheme + 2 H+ <=> Fe2+ + Sirohydrochlorin (R02864, EC 4.99.1.4). Catalysed by uroporphyrin-III C-methyltransferase / precorrin-2 dehydrogenase / sirohydrochlorin ferrochelatase: DVR09_06485.

Further reactions
  Hydrogenobyrinate a,c diamide => Cob(II)yrinate a,c diamide. Hydrogenobyrinate a,c diamide + Cobalt ion + ATP + H2O <=> Cob(II)yrinate a,c diamide + Orthophosphate + ADP + H+ (R05227, EC 6.6.1.2). Catalysed by cobaltochelatase CobS: cobS (DVR09_07045), DVR09_14810; cobaltochelatase CobT: cobT (DVR09_12515).
  Cob(II)yrinate a,c diamide => Adenosyl cobyrinate a,c diamide. 2 ATP + 2 Cob(II)yrinate a,c diamide + [Reduced NADPH---hemoprotein reductase] <=> 2 Triphosphate + 2 Adenosyl cobyrinate a,c diamide + [Oxidized NADPH---hemoprotein reductase] (R12184, EC 2.5.1.17). Catalysed by cob(I)alamin adenosyltransferase: DVR09_03640.
  Coproporphyrin III => Fe-coproporphyrin III. Fe-coproporphyrin III + 2 H+ <=> Coproporphyrin III + Fe2+ (R11329, EC 4.99.1.9). Catalysed by protoporphyrin/coproporphyrin ferrochelatase: DVR09_14545.
  Glycine => 5-Aminolevulinate. Succinyl-CoA + Glycine <=> 5-Aminolevulinate + CoA + CO2 (R00830, EC 2.3.1.37). Catalysed by 5-aminolevulinate synthase: hemA (DVR09_12135).
  Cob(I)yrinate a,c diamide => Adenosyl cobyrinate a,c diamide. Cob(I)yrinate a,c diamide + ATP <=> Adenosyl cobyrinate a,c diamide + Triphosphate (R05220, EC 2.5.1.17). Catalysed by cob(I)alamin adenosyltransferase: DVR09_03640.
  Uroporphyrinogen I => Coproporphyrinogen I. Uroporphyrinogen I <=> Coproporphyrinogen I + 4 CO2 (R04972, EC 4.1.1.37). Catalysed by uroporphyrinogen decarboxylase: DVR09_02695.
  Fe2+ => Fe3+. Oxygen + 4 Fe2+ + 4 H+ <=> 4 Fe3+ + 2 H2O (R00078, EC 1.16.3.1). Catalysed by bacterioferritin: bfr (DVR09_05660).
  Heme => Heme O. Heme + H2O + trans,trans-Farnesyl diphosphate <=> Heme O + Diphosphate (R07411, EC 2.5.1.141). Catalysed by heme o synthase: DVR09_07135.
  Heme O => Heme A. Heme O + H2O + 2 Acceptor <=> Heme A + 2 Reduced acceptor (R07412, EC 1.17.99.9). Catalysed by heme a synthase: DVR09_02545.
  Cob(I)alamin => Cobamide coenzyme. ATP + Cob(I)alamin <=> Triphosphate + Cobamide coenzyme (R01492, EC 2.5.1.17). Catalysed by cob(I)alamin adenosyltransferase: DVR09_03640.
  Cobinamide => Adenosyl cobinamide. ATP + Cobinamide <=> Triphosphate + Adenosyl cobinamide (R07268, EC 2.5.1.17). Catalysed by cob(I)alamin adenosyltransferase: DVR09_03640.
